Glycogen biosynthesis in Desulfovibrio psychrotolerans

Class: Glycan biosynthesis. Proteins placed by automatic annotation (unreviewed entries).

Member: starch synthase (EC 2.4.1.21). Genes: glgA (DSM19430T_21300, A0A7J0BUR4)
  [(1->4)-alpha-D-glucosyl](n) + ADP-alpha-D-glucose = [(1->4)-alpha-D-glucosyl](n+1) + ADP + H(+) [RHEA:18189]
Other members. Genes: glgB (DSM19430T_21310, A0A7J0BUS1)
